A KEGG organism pathway
Organism: Halyomorpha halys (brown marmorated stink bug) (Eukaryotes > Animals > Insects > other Insecta)
Projected from a reference pathway through KEGG orthologs, so not all of it need apply to this organism.

[Genes]
- 106681604: ATPase ASNA1 homolog [K01551; EC 7.3.2.7, 7.3.-.-]
- Srp14 (106684236): signal recognition particle subunit SRP14 [K03104]
- Srp19 (106678334): signal recognition particle subunit SRP19 [K03105]
- Srp54k (106680283): signal recognition particle subunit SRP54 [K03106; EC 3.6.5.4]
- Srp68 (106692665): signal recognition particle subunit SRP68 [K03107]
- Srp72 (106687847): signal recognition particle subunit SRP72 [K03108]
- Srp9 (106685764): signal recognition particle subunit SRP9 [K03109]
- OXA1L (106680170): YidC/Oxa1 family membrane protein insertase [K03217]
- 106686228: protein transport protein SEC61 subunit gamma and related proteins [K07342]
- Sec61beta (106682062): protein transport protein SEC61 subunit beta [K09481]
- Hsc70-3 (106684057): endoplasmic reticulum chaperone BiP [K09490; EC 5.6.1.10]
- Sec63 (106688666): translocation protein SEC63 homolog [K09540]
- 106679666: mitochondrial inner membrane protease subunit 1 [K09647; EC 3.4.21.-]
- 106679038: mitochondrial inner membrane protease subunit 2 [K09648; EC 3.4.21.-]
- Sec61alpha (106682683): protein transport protein SEC61 subunit alpha [K10956]
- SrpRbeta (106679348): signal recognition particle receptor subunit beta [K12272]
- Trp1 (106688129): translocation protein SEC62 [K12275]
- Spase12 (106678884): signal peptidase complex subunit 1 [K12946; EC 3.4.-.-]
- Spase25 (106680480): signal peptidase complex subunit 2 [K12947; EC 3.4.-.-]
- Spase22-23 (106683778): signal peptidase complex subunit 3 [K12948; EC 3.4.-.-]
- twr (106685846): signal peptidase I [K13280; EC 3.4.21.89]
- SrpRalpha (106688977): signal recognition particle receptor subunit alpha [K13431]
- 106682493: small glutamine-rich tetratricopeptide repeat-containing protein beta [K16365]
- 106683768: tail-anchored protein insertion receptor WRB-like [K22384]
- 106688577: Golgi to ER traffic protein 4 homolog [K23387]
- 106685049: ubiquitin-like protein 4A [K23388]
- 106684392: large proline-rich protein BAG6 isoform X1 [K23390]
- 106682363: transmembrane protein 208 [K27164]

This pathway is Protein export - Halyomorpha halys (brown marmorated stink bug).
KEGG pathway hhal03060
Class: Genetic Information Processing > Folding, sorting and degradation
